A KEGG organism pathway
Organism: Moraxella haemolytica (Prokaryotes > Bacteria > other Gammaproteobacteria > Moraxella)
Genes are placed on KEGG's reference pathway by orthology. The organism may not use every step.

Reaction sequence 1 (genes listed for only part of it)
1) beta-D-Glucose 6-phosphate => D-Glucono-1,5-lactone 6-phosphate. Reaction R02736 or R10907. No gene is listed for this step.
2) D-Glucono-1,5-lactone 6-phosphate => 6-Phospho-D-gluconate. Reaction R02035. No gene is listed for this step.
3) 6-Phospho-D-gluconate => D-Ribulose 5-phosphate. Reaction R01528 or R10221. No gene is listed for this step.
4) D-Ribulose 5-phosphate <=> D-Xylulose 5-phosphate (R01529, EC 5.1.3.1). Catalysed by ribulose-phosphate 3-epimerase: rpe (LU276_04485).
5) From the product of step 3: D-Ribulose 5-phosphate <=> D-Ribose 5-phosphate. D-Ribose 5-phosphate <=> D-Ribulose 5-phosphate (R01056, EC 5.3.1.6). Catalysed by ribose 5-phosphate isomerase A: rpiA (LU276_05000).
6) D-Ribose 5-phosphate + D-Xylulose 5-phosphate <=> Sedoheptulose 7-phosphate + D-Glyceraldehyde 3-phosphate. Sedoheptulose 7-phosphate + D-Glyceraldehyde 3-phosphate <=> D-Ribose 5-phosphate + D-Xylulose 5-phosphate (R01641, EC 2.2.1.1). Catalysed by transketolase: tkt (LU276_07050).
7) Sedoheptulose 7-phosphate + D-Glyceraldehyde 3-phosphate <=> D-Erythrose 4-phosphate + D-Fructose 6-phosphate. Reaction R08575. No gene is listed for this step.
8) D-Erythrose 4-phosphate + D-Xylulose 5-phosphate <=> D-Fructose 6-phosphate + D-Glyceraldehyde 3-phosphate. D-Fructose 6-phosphate + D-Glyceraldehyde 3-phosphate <=> D-Erythrose 4-phosphate + D-Xylulose 5-phosphate (R01067, EC 2.2.1.1). Catalysed by transketolase: tkt.
9) D-Fructose 6-phosphate <=> alpha-D-Glucose 6-phosphate. alpha-D-Glucose 6-phosphate <=> D-Fructose 6-phosphate (R13199, EC 5.3.1.9). Catalysed by glucose-6-phosphate isomerase: pgi (LU276_00340).
10) alpha-D-Glucose 6-phosphate <=> beta-D-Glucose 6-phosphate (R02739, EC 5.3.1.9). Catalysed by glucose-6-phosphate isomerase: pgi.

Further reactions
* D-Fructose 1,6-bisphosphate <=> D-Glyceraldehyde 3-phosphate. D-Fructose 1,6-bisphosphate <=> Glycerone phosphate + D-Glyceraldehyde 3-phosphate (R01068, EC 4.1.2.13). Catalysed by fructose-bisphosphate aldolase, class II: fba (LU276_04545).
* D-Ribose 5-phosphate <=> 5-Phospho-alpha-D-ribose 1-diphosphate. ATP + D-Ribose 5-phosphate <=> AMP + 5-Phospho-alpha-D-ribose 1-diphosphate (R01049, EC 2.7.6.1). Catalysed by ribose-phosphate pyrophosphokinase: LU276_08460.
* D-Fructose 1,6-bisphosphate => D-Fructose 6-phosphate. D-Fructose 1,6-bisphosphate + H2O <=> D-Fructose 6-phosphate + Orthophosphate (R00762, EC 3.1.3.11). Catalysed by fructose-1,6-bisphosphatase I: LU276_01060.
* alpha-D-Glucose 6-phosphate <=> beta-D-Fructose 6-phosphate (R02740, EC 5.3.1.9). Catalysed by glucose-6-phosphate isomerase: pgi.

Compounds on the reference map, across all species
Pyruvate; D-Glucose; D-Fructose 6-phosphate; D-Ribose 5-phosphate; D-Glyceraldehyde 3-phosphate; 5-Phospho-alpha-D-ribose 1-diphosphate; D-Ribose; 3-Phospho-D-glycerate; D-Glucono-1,5-lactone; D-Ribulose 5-phosphate; 2-Dehydro-3-deoxy-D-gluconate; beta-D-Glucose; D-Xylulose 5-phosphate; D-Gluconic acid; D-Glycerate; D-Erythrose 4-phosphate; 6-Phospho-D-gluconate; D-Fructose 1,6-bisphosphate; D-Glyceraldehyde; alpha-D-Ribose 1-phosphate; 2-Phospho-D-glycerate; alpha-D-Glucose 6-phosphate; 2-Deoxy-D-ribose 1-phosphate; 2-Deoxy-D-ribose 5-phosphate; D-Ribose 1,5-bisphosphate; beta-D-Glucose 6-phosphate; D-Ribulose 1,5-bisphosphate; 6-Phospho-2-dehydro-D-gluconate; D-Glucono-1,5-lactone 6-phosphate; Deoxyribose; Sedoheptulose; 2-Amino-2-deoxy-D-gluconate; 2-Dehydro-3-deoxy-6-phospho-D-gluconate; Sedoheptulose 7-phosphate; D-arabino-Hex-3-ulose 6-phosphate; 2-Keto-D-gluconic acid; D-Glucosaminate-6-phosphate

Name of this pathway: Pentose phosphate pathway - Moraxella haemolytica
KEGG pathway mhac00030
Class: Metabolism > Carbohydrate metabolism

The pentose phosphate pathway is a process of glucose turnover that produces NADPH as reducing equivalents and pentoses as essential parts of nucleotides. There are two different phases in the pathway. One is irreversible oxidative phase in which glucose-6P is converted to ribulose-5P by oxidative decarboxylation, and NADPH is generated. The other is reversible non-oxidative phase in which phosphorylated sugars are interconverted to generate xylulose-5P, ribulose-5P, and ribose-5P. Phosphoribosyl pyrophosphate (PRPP) formed from ribose-5P is an activated compound used in the biosynthesis of histidine and purine/pyrimidine nucleotides. This pathway map also shows the Entner-Doudoroff pathway where 6-P-gluconate is dehydrated and then cleaved into pyruvate and glyceraldehyde-3P.

Modules complete in this genome
* PRPP biosynthesis, ribose-5P => PRPP (M00005)

Related pathways
* Glycolysis / Gluconeogenesis; Pentose and glucuronate interconversions; Purine metabolism; Pyrimidine metabolism; Histidine metabolism; Glyoxylate and dicarboxylate metabolism; Vitamin B6 metabolism
